KBase model GCF_000015145.1: Fatty Acid Degradation
Organism: Hyperthermus butylicus DSM 5456
4 reactions.
The model file names no subsystems; reactions are grouped by the subsystem or pathway that their identifiers have in BiGG, VMH, KEGG or MetaCyc, so a group may be only a fragment of its pathway.

reaction | equation | compartment | EC | gene rule | PMID
rxn09470_c0: Fatty acid oxidation (double bond on even num. carbon), peroxisomal | 7 NADH + NADP + 8 Acetyl-CoA + 7 H2O2 + 7 H+ -> 7 H2O + 7 NAD + NADPH + 7 O2 + 7 CoA + Hexadecenoyl-CoA | cytosol | - | - | -
rxn00178_c0: Acetyl-CoA:acetyl-CoA C-acetyltransferase | 2 Acetyl-CoA -> CoA + Acetoacetyl-CoA | cytosol | 2.3.1.9 | - | -
rxn09468_c0: Fatty acid oxidation (double bond on even num. carbon), peroxisomal | 8 NADH + NADP + 9 Acetyl-CoA + 8 H2O2 + 8 H+ -> 8 H2O + 8 NAD + NADPH + 8 O2 + 8 CoA + Octadecenoyl-CoA | cytosol | - | - | -
rxn09472_c0: fatty acid oxidation (double bonds on even num. carbon), peroxisomal | 6 NADH + NADP + 7 Acetyl-CoA + 6 H2O2 + 6 H+ -> 6 H2O + 6 NAD + NADPH + 6 O2 + 6 CoA + Tetradecenoyl-CoA | cytosol | - | - | -